# Exopolysaccharide biosynthesis - Pandoraea commovens
KEGG pathway pcom00543
Organism: Pandoraea commovens (Prokaryotes > Bacteria > Betaproteobacteria > Pandoraea)
Derived from the reference map by orthology, which does not show that the pathway is active here.
Class: Metabolism > Glycan biosynthesis and metabolism

## Genes
cysE (NTU39_10720): serine O-acetyltransferase [K00640; EC 2.3.1.30]
NTU39_14170: serine acetyltransferase [K00640; EC 2.3.1.30]
